LPS lipid A biosynthesis in Enterococcus phoeniculicola ATCC BAA-412

Class: Bacterial outer membrane biogenesis. Proteins placed by automatic annotation (unreviewed entries).

Member: UDP-N-acetylglucosamine diphosphorylase (EC 2.7.7.23); glucosamine-1-phosphate N-acetyltransferase (EC 2.3.1.157). Genes: glmU (UC3_00227, R3WNW1)
  N-acetyl-alpha-D-glucosamine 1-phosphate + UTP + H(+) = UDP-N-acetyl-alpha-D-glucosamine + diphosphate [RHEA:13509]
  alpha-D-glucosamine 1-phosphate + acetyl-CoA = N-acetyl-alpha-D-glucosamine 1-phosphate + CoA + H(+) [RHEA:13725]
